L-tryptophan biosynthesis in Fusarium pseudocircinatum

Class: Amino-acid biosynthesis. Proteins placed by automatic annotation (unreviewed entries).

Sub-pathway: L-tryptophan from chorismate
Step 4 of 5: indole-3-glycerol-phosphate synthase (EC 4.1.1.48); phosphoribosylanthranilate isomerase (EC 5.3.1.24); anthranilate synthase (EC 4.1.3.27). Genes: FPCIR_10547 (A0A8H5KXM0)
  1-(2-carboxyphenylamino)-1-deoxy-D-ribulose 5-phosphate + H(+) = (1S,2R)-1-C-(indol-3-yl)glycerol 3-phosphate + CO2 + H2O [RHEA:23476]
  N-(5-phospho-beta-D-ribosyl)anthranilate = 1-(2-carboxyphenylamino)-1-deoxy-D-ribulose 5-phosphate [RHEA:21540]
  chorismate + L-glutamine = anthranilate + pyruvate + L-glutamate + H(+) [RHEA:21732]
Step 5 of 5: tryptophan synthase (EC 4.2.1.20). Genes: FPCIR_7254 (A0A8H5LCM5), FPCIR_2555 (A0A8H5PMB9)
  (1S,2R)-1-C-(indol-3-yl)glycerol 3-phosphate + L-serine = D-glyceraldehyde 3-phosphate + L-tryptophan + H2O [RHEA:10532]
